IMP biosynthesis via de novo pathway in Mycolicibacterium hodleri

Class: Purine metabolism. Proteins placed by automatic annotation (unreviewed entries).

Sub-pathway: IMP from 5-formamido-1-(5-phospho-D-ribosyl)imidazole-4-carboxamide
Step 1 of 1: IMP cyclohydrolase (EC 3.5.4.10); phosphoribosylaminoimidazolecarboxamide formyltransferase (EC 2.1.2.3). Genes: purH (EAH80_06505, A0A502EDB3), purH (D8S82_25405, A0A544VV07)
  IMP + H2O = 5-formamido-1-(5-phospho-D-ribosyl)imidazole-4-carboxamide [RHEA:18445]
  (6R)-10-formyltetrahydrofolate + 5-amino-1-(5-phospho-beta-D-ribosyl)imidazole-4-carboxamide = 5-formamido-1-(5-phospho-D-ribosyl)imidazole-4-carboxamide + (6S)-5,6,7,8-tetrahydrofolate [RHEA:22192]

Sub-pathway: N(1)-(5-phospho-D-ribosyl)glycinamide from 5-phospho-alpha-D-ribose 1-diphosphate
Step 1 of 2: amidophosphoribosyltransferase (EC 2.4.2.14). Genes: purF (EAH80_21390, A0A502E288), purF (D8S82_20110, A0A544VXV2)
  5-phospho-beta-D-ribosylamine + L-glutamate + diphosphate = 5-phospho-alpha-D-ribose 1-diphosphate + L-glutamine + H2O [RHEA:14905]
Step 2 of 2: phosphoribosylamine--glycine ligase (EC 6.3.4.13). Genes: purD (EAH80_21545, A0A502E5W1), purD (D8S82_28895, A0A544VSV7)
  5-phospho-beta-D-ribosylamine + glycine + ATP = N(1)-(5-phospho-beta-D-ribosyl)glycinamide + ADP + phosphate + H(+) [RHEA:17453]

Sub-pathway: N(2)-formyl-N(1)-(5-phospho-D-ribosyl)glycinamide from N(1)-(5-phospho-D-ribosyl)glycinamide (10-formyl THF route)
Step 1 of 1: phosphoribosylglycinamide formyltransferase 1 (EC 2.1.2.2). Genes: purN (EAH80_06500, A0A502EEM5), purN (D8S82_25400, A0A544VUY8)
  N(1)-(5-phospho-beta-D-ribosyl)glycinamide + (6R)-10-formyltetrahydrofolate = N(2)-formyl-N(1)-(5-phospho-beta-D-ribosyl)glycinamide + (6S)-5,6,7,8-tetrahydrofolate + H(+) [RHEA:15053]

Sub-pathway: 5-amino-1-(5-phospho-D-ribosyl)imidazole from N(2)-formyl-N(1)-(5-phospho-D-ribosyl)glycinamide
Step 1 of 2: phosphoribosylformylglycinamidine synthase (EC 6.3.5.3). Genes: purL (EAH80_21415, A0A502E2U3), purS (EAH80_21445, A0A502E4P6), purS (D8S82_28995, A0A544VSY3), purL (D8S82_20075, A0A544VXM5)
  N(2)-formyl-N(1)-(5-phospho-beta-D-ribosyl)glycinamide + L-glutamine + ATP + H2O = 2-formamido-N(1)-(5-O-phospho-beta-D-ribosyl)acetamidine + L-glutamate + ADP + phosphate + H(+) [RHEA:17129]
Step 1 of 2: phosphoribosylformylglycinamidine synthase (EC 6.3.5.3); glutaminase (EC 3.5.1.2). Genes: purQ (EAH80_21440, A0A502E297), purQ (D8S82_29000, A0A544VSY0)
  N(2)-formyl-N(1)-(5-phospho-beta-D-ribosyl)glycinamide + L-glutamine + ATP + H2O = 2-formamido-N(1)-(5-O-phospho-beta-D-ribosyl)acetamidine + L-glutamate + ADP + phosphate + H(+) [RHEA:17129]
  L-glutamine + H2O = L-glutamate + NH4(+) [RHEA:15889]
Step 2 of 2: phosphoribosylformylglycinamidine cyclo-ligase (EC 6.3.3.1). Genes: purM (EAH80_21375, A0A502E2J9), purM (D8S82_20125, A0A544VXN8)
  2-formamido-N(1)-(5-O-phospho-beta-D-ribosyl)acetamidine + ATP = 5-amino-1-(5-phospho-beta-D-ribosyl)imidazole + ADP + phosphate + H(+) [RHEA:23032]

Sub-pathway: 5-amino-1-(5-phospho-D-ribosyl)imidazole-4-carboxylate from 5-amino-1-(5-phospho-D-ribosyl)imidazole (N5-CAIR route)
Step 1 of 2: 5-(carboxyamino)imidazole ribonucleotide synthase (EC 6.3.4.18). Genes: purK (EAH80_13490, A0A502EC62), purK (D8S82_05120, A0A544W5R5)
  5-amino-1-(5-phospho-beta-D-ribosyl)imidazole + hydrogencarbonate + ATP = 5-carboxyamino-1-(5-phospho-D-ribosyl)imidazole + ADP + phosphate + 2 H(+) [RHEA:19317]
Step 2 of 2: 5-(carboxyamino)imidazole ribonucleotide mutase (EC 5.4.99.18). Genes: purE (EAH80_13485, A0A502ECH4), purE (D8S82_05125, A0A544W687)
  5-carboxyamino-1-(5-phospho-D-ribosyl)imidazole + H(+) = 5-amino-1-(5-phospho-D-ribosyl)imidazole-4-carboxylate [RHEA:13193]

Sub-pathway: 5-amino-1-(5-phospho-D-ribosyl)imidazole-4-carboxamide from 5-amino-1-(5-phospho-D-ribosyl)imidazole-4-carboxylate
Step 1 of 2: phosphoribosylaminoimidazolesuccinocarboxamide synthase (EC 6.3.2.6). Genes: purC (EAH80_21475, A0A502E2L7), purC (D8S82_28960, A0A544VSX0)
  5-amino-1-(5-phospho-D-ribosyl)imidazole-4-carboxylate + L-aspartate + ATP = (2S)-2-[5-amino-1-(5-phospho-beta-D-ribosyl)imidazole-4-carboxamido]succinate + ADP + phosphate + 2 H(+) [RHEA:22628]
Step 2 of 2: adenylosuccinate lyase (EC 4.3.2.2). Genes: EAH80_21495 (A0A502E4Q5), D8S82_28940 (A0A544VSX3)
  (2S)-2-[5-amino-1-(5-phospho-beta-D-ribosyl)imidazole-4-carboxamido]succinate = 5-amino-1-(5-phospho-beta-D-ribosyl)imidazole-4-carboxamide + fumarate [RHEA:23920]
  N(6)-(1,2-dicarboxyethyl)-AMP = fumarate + AMP [RHEA:16853]

Sub-pathway: formate from 10-formyl-5,6,7,8-tetrahydrofolate
Step 1 of 1: formyltetrahydrofolate deformylase (EC 3.5.1.10). Genes: purU (D8S82_17720, A0A544VZ32)
  (6R)-10-formyltetrahydrofolate + H2O = (6S)-5,6,7,8-tetrahydrofolate + formate + H(+) [RHEA:19833]
